# RNA processing > organelle machinery > RNA modification > C-to-U RNA editing > PPR-type RNA editing factor activities > RNA editing factor (GRS1/EMP9)

Organism: Carpinus fangiana
Source: MapMan bin assignment (PLAZA 5.0)

Genes assigned to this bin (1):
- Cfa013890

Identifier: 16.11.3.3.4.37
Parent bin: RNA processing > organelle machinery > RNA modification > C-to-U RNA editing > PPR-type RNA editing factor activities
